Teichoic acid biosynthesis - Rhodococcus coprophilus
KEGG pathway rcr00552
Organism: Rhodococcus coprophilus (Prokaryotes > Bacteria > Actinomycetota > Rhodococcus)
The steps and any description are KEGG's general ones. This genome's genes are matched to them by orthology.
Class: Metabolism > Glycan biosynthesis and metabolism

Teichoic acids (TAs) are a class of cell surface glycopolymers found in the cell wall of Gram-positive bacteria. They are anionic polymers consisting of glycerol phosphate (GroP) or ribitol phosphate (RboP) repeat units linked by phosphodiester bonds. There are two types of teichoic acids: wall teichoic acid (WTA), which is attached to peptidoglycan by a disaccharide linkage unit, and lipoteichoic acid (LTA), which is attached to the plasma membrane by the Glc-DAG anchor. The repat units of both WTA and LTA may further be modified by glycosyl residues and/or D-alanine esters, generating structural variations.

Reactions
  di-trans,poly-cis-Undecaprenyl diphosphate => di-trans,poly-cis-Undecaprenyl phosphate. di-trans,poly-cis-Undecaprenyl diphosphate + H2O <=> di-trans,poly-cis-Undecaprenyl phosphate + Orthophosphate (R05627, EC 3.6.1.27). Catalysed by undecaprenyl-diphosphatase: uppP (NCTC10994_00510).
  UDP-N-acetyl-D-glucosamine + di-trans,poly-cis-Undecaprenyl phosphate => N-Acetyl-alpha-D-glucosaminyl-diphospho-ditrans,octacis-undecaprenol. UDP-N-acetyl-D-glucosamine + di-trans,poly-cis-Undecaprenyl phosphate <=> N-Acetyl-alpha-D-glucosaminyl-diphospho-ditrans,octacis-undecaprenol + UMP (R12859, EC 2.7.8.33). Catalysed by UDP-GlcNAc:undecaprenyl-phosphate/decaprenyl-phosphate GlcNAc-1-phosphate transferase: wecA (NCTC10994_01174).
